Alanine and Aspartate Metabolism in Zunongwangia profunda SM A87 SMA 87
Subsystem of EMBL GEMs Zunongwangia profunda SM A87 SMA 87, a genome-scale metabolic model of Zunongwangia profunda SM A87 SMA 87. It holds 7 reactions and 11 genes.
The model file names no subsystems; reactions are grouped by the subsystem or pathway that their identifiers have in BiGG, VMH, KEGG or MetaCyc, so a group may be only a fragment of its pathway.

- L-Alanine <-> D-Alanine in the cytosol. Alanine racemase (EC 5.1.1.1), encoded by WP_013073971.1.
- D-Alanine + Flavin adenine dinucleotide oxidized + H2O -> Flavin adenine dinucleotide reduced + Ammonium + Pyruvate in the cytosol. D-Amino acid dehydrogenase (EC 1.4.99.1), encoded by WP_013070870.1.
- 2-Oxoglutarate + L-Alanine <-> L-Glutamate + Pyruvate in the cytosol. L-alanine transaminase (EC 2.6.1.2), encoded by WP_013073134.1.
- 2-Oxoglutarate + L-Aspartate <-> L-Glutamate + Oxaloacetate in the cytosol. Aspartate transaminase (EC 2.6.1.1), encoded by WP_013070438.1 or WP_013072927.1 or WP_013073134.1.
- L-Asparagine + H2O -> L-Aspartate + Ammonium in the periplasm. L-asparaginase (EC 3.5.1.38), encoded by WP_009779508.1 or WP_041579347.1.
- L-Asparagine + H2O -> L-Aspartate + Ammonium in the cytosol. L-asparaginase (EC 3.5.1.38), encoded by WP_009779508.1 or WP_013069809.1 or WP_041579347.1.
- L-Aspartate + ATP + L-Glutamine + H2O -> AMP + L-Asparagine + L-Glutamate + H+ + Diphosphate in the cytosol. Asparagine synthase (glutamine-hydrolysing) (EC 6.3.5.4), encoded by WP_013069743.1 or WP_013069787.1 or WP_013070609.1.

Genes: WP_013073971.1, WP_013073134.1, WP_009779508.1, WP_013069809.1, WP_041579347.1, WP_013069743.1, WP_013069787.1, WP_013070609.1, WP_013070438.1, WP_013072927.1, WP_013070870.1